Sucrose metabolism in Samsonia erythrinae

Class: Glycan biosynthesis. Proteins placed by automatic annotation (unreviewed entries).

Other members. Genes: EDC54_10657 (A0A4R3VIE5), EDC54_102103 (A0A4R3VRK2)
